3',5'-cyclic di-GMP biosynthesis in Mixta gaviniae

Class: Purine metabolism. Proteins placed by automatic annotation (unreviewed entries).

Member: diguanylate cyclase (EC 2.7.7.65). Genes: C2E15_13000 (A0A2L0IH89)
  2 GTP = 3',3'-c-di-GMP + 2 diphosphate [RHEA:24898]
